One subsystem of EMBL GEMs Desulfovibrio vulgaris str Miyazaki F, a genome-scale metabolic model of Desulfovibrio vulgaris str Miyazaki F: 3 reactions and 4 genes.
The model file names no subsystems; reactions are grouped by the subsystem or pathway that their identifiers have in BiGG, VMH, KEGG or MetaCyc, so a group may be only a fragment of its pathway.

- ATP + Butyrate (n-C4:0) => ADP + Butanoyl phosphate in the cytosol. Butyrate kinase (EC 2.7.2.7), encoded by WP_015946253.1.
- Butanoyl-CoA + Phosphate <=> CoA + Butanoyl phosphate in the cytosol. Phosphate butyryltransferase (EC 2.3.1.19), encoded by WP_015946252.1.
- CO2 + H2O <=> H+ + Bicarbonate in the cytosol. HCO3 equilibration reaction (EC 4.2.1.1), encoded by WP_012611542.1 or WP_015946029.1 (can also be spontaneous).

Subsystem: Butanoate metabolism